Protein homeostasis > autophagy > phagophore expansion > ATG8-binding cargo receptor activities > cargo receptor protein (ATI1/2)
Beta vulgaris subsp. vulgaris, MapMan bin assignment (MapMan store resource 534)

Identifier: 19.3.3.1.1
Parent bin: Protein homeostasis > autophagy > phagophore expansion > ATG8-binding cargo receptor activities

Genes assigned to this bin (1):
- bv1_004460_zgiu
